5-deoxystrigol biosynthesis

Organism: Thellungiella parvula
Source: TparvulaCyc enzyme list, placed on PMN pathways by enzyme name (computationally predicted pathway/genome database)

Reaction steps:
1. β-carotene <=> 9-cis-β-carotene (EC 5.2.1.14; RXN-13641)
   enzyme: beta-carotene isomerase, encoded by TP1G02050, TP2G00880, TP6G01880
2. 9-cis-β-carotene + dioxygen => 9-cis-10'-apo-β-carotenal + β-ionone (EC 1.13.11.68; RXN-13642)
   enzyme: 9-cis-beta-carotene 9',10'-cleavage dioxygenase, encoded by TP4G27060
3. 9-cis-10'-apo-β-carotenal + 2 dioxygen => carlactone + (2E,4E,6E)-7-hydroxy-4-methylhepta-2,4,6-trienal (EC 1.13.11.69; RXN-13643)
   no enzyme is linked to this step in the database
4. carlactone + dioxygen + an oxidized electron carrier => carlactone carboxylate + a reduced two electron carrier + H+ (RXN-13644)
   no enzyme is linked to this step in the database
5. carlactone carboxylate + an oxidized electron carrier + H+ => (+)-5-deoxystrigol + a reduced two electron carrier (RXN-13645)
   no enzyme is linked to this step in the database

Genes (4): TP1G02050, TP2G00880, TP6G01880, TP4G27060

Identifier: PWY-7101
Pathway class: Plant Hormone Biosynthesis
Linked pathways: β-carotene -> β-carotene biosynthesis
Evidence in the reference record: computational

Summary (from the reference record of this pathway):
General Background Strigolactones are plant hormones that stimulate the branching and growth of symbiotic arbuscular mycorrhizal fungi, but inhibit plant shoot branching. They promote the probability of establishment of a symbiotic association between the plant and the fungi. The first strigolactone ((+)-strigol) was described from Gossypium hirsutum (cotton) infected by the root parasitic weeds Striga (witchweed) (hence the name). It has been shown that the seeds of the parasites germinated only if they were exposed to stimulant molecules present in the root exudate of the host. Although the nature of strigol was not understood at the time, it was observed that it was active at hormonal levels [PMID 17780042]. Discovery of additional strigolactones from other plants followed, such as sorgolactone from Sorghum bicolor, alectrol from Vigna unguiculata and (+)-orobanchol from Trifolium pratense (red clover). The real purpose of strigolactones, which was understood 40 years after the discovery of strigol, is to promote the formation of symbiotic associations known as arbuscular mycorrhiza, which consist of close interaction between the plants roots and Glomeromycota fungi [PMID 15944706, 16574693]. Arbuscular mycorrhiza, which are found in more than 80% of higher plant species, are one of the most ancient symbioses of land plants. The fungi acquire and deliver nutrients to the plants, which in return provide the fungi with carbohydrates produced by photosynthesis [PMID 15944687]. The lactones induce extensive hyphal branching in germinating spores of the fungi, which increases the chance of contact with the root and subsequently infecting it. The branching phenomenon has been known for more than 30 years before the identity of the chemical signal that promotes it has been traced to strigolactone. Since strigolactones are very labile and active at concentrations as low as picomolar, they are active only in close proximity to potential host roots, ensuring successful interaction between the fungi and the roots. About This Pathway Although the involvement of several dioxygenases in the pathway has been found earlier, full understanding of the earlier steps of the pathway leading to strigolactones biosynthesis was obtained only in 2012 [PMID 22422982]. The first committed step is catalyzed by a β-carotene isomerase, which converts the all-trans version of β-carotene to 9-cis-β-carotene. A dioxygenase, encoded by the CCD7 gene, cleaves this molecule between the 10' and 9' positions, producing 9-cis-10'-apo-β-carotenal (and releasing β-ionone). The key enzyme of the pathway, encoded by the CCD8 gene, catalyzes a complex reaction that involves the incorporation of two oxygen molecules and complete rearrangement, resulting in carlactone, a precursor of strigolactones that already contains some of the important structural features [PMID 22422982]. While the later steps of the pathway are not known yet, it has been proposed that only two additional steps may be necessary to obtain the synthesis of (+)-5-deoxystrigol [PMID 22422982].
